Organism: Ananas comosus
Source: MapMan bin assignment (PLAZA 5.0)

Genes assigned to this bin (1):
- LOC109724267 (uncharacterized LOC109724267)

MapMan bin: Protein biosynthesis > organelle machinery > mitochondrial ribosome > small ribosomal subunit proteome > component mtRPS9
Identifier: 17.7.1.2.7
Parent bin: Protein biosynthesis > organelle machinery > mitochondrial ribosome > small ribosomal subunit proteome
